L-tryptophan biosynthesis in Ceratobasidium theobromae

Class: Amino-acid biosynthesis. Proteins placed by automatic annotation (unreviewed entries).

Sub-pathway: L-tryptophan from chorismate
Step 4 of 5: indole-3-glycerol-phosphate synthase (EC 4.1.1.48); phosphoribosylanthranilate isomerase (EC 5.3.1.24); anthranilate synthase (EC 4.1.3.27). Genes: CTheo_2774 (A0A5N5QPV8)
  1-(2-carboxyphenylamino)-1-deoxy-D-ribulose 5-phosphate + H(+) = (1S,2R)-1-C-(indol-3-yl)glycerol 3-phosphate + CO2 + H2O [RHEA:23476]
  N-(5-phospho-beta-D-ribosyl)anthranilate = 1-(2-carboxyphenylamino)-1-deoxy-D-ribulose 5-phosphate [RHEA:21540]
  chorismate + L-glutamine = anthranilate + pyruvate + L-glutamate + H(+) [RHEA:21732]
Step 5 of 5: tryptophan synthase (EC 4.2.1.20). Genes: CTheo_871 (A0A5N5QVQ2)
  (1S,2R)-1-C-(indol-3-yl)glycerol 3-phosphate + L-serine = D-glyceraldehyde 3-phosphate + L-tryptophan + H2O [RHEA:10532]

Not placed at a step:
Other members. Genes: CTheo_5818 (A0A5N5QHF7)
